S-adenosyl-L-methionine biosynthesis in Weissella diestrammenae

Class: Amino-acid biosynthesis. Proteins placed by automatic annotation (unreviewed entries).

Sub-pathway: S-adenosyl-L-methionine from L-methionine
Step 1 of 1: methionine adenosyltransferase (EC 2.5.1.6). Genes: metK (H9L19_03080, A0A7G9T6Y1)
  L-methionine + ATP + H2O = S-adenosyl-L-methionine + phosphate + diphosphate [RHEA:21080]
